AGORA2 Lachnospiraceae nov ERR171267: NAD metabolism
Organism: Lachnospiraceae nov ERR171267
14 reactions and 15 genes.
Reactions are grouped by the subsystem they have in other AGORA2 strains.

reaction | equation | compartment | EC | gene rule | PMID
ASPO2: L-aspartate oxidase | L-aspartate + NAD+ => 2 H+ + Iminoaspartate + NADH | cytoplasm | 1.4.3.16 | ERR171267.contigs.RAST.CDS.5510 | -
L_ASPR: L-aspartate:nad[c]P+ oxidoreductase (deaminating) | L-aspartate + NADP+ => 2 H+ + Iminoaspartate + NADPH | cytoplasm | 1.4.1.21 | ERR171267.contigs.RAST.CDS.5510 | -
NADK: NAD Kinase | ATP + NAD+ => ADP + H+ + NADP+ | cytoplasm | 2.7.1.23 | ERR171267.contigs.RAST.CDS.5519 | -
NADK2: NAD kinase (dTTP) | dTTP + NAD+ => dTDP + H+ + NADP+ | cytoplasm | 2.7.1.23 | ERR171267.contigs.RAST.CDS.5519 | -
NPR: NADH peroxidase | Hydrogen peroxide + H+ + NADH => 2 H2O + NAD+ | cytoplasm | - | ERR171267.contigs.RAST.CDS.273 or ERR171267.contigs.RAST.CDS.5558 | -
PNP: Purine-Nucleoside Phosphorylase | phosphate + N-Ribosylnicotinamide <=> H+ + Nicotinamide + alpha-D-Ribose 1-phosphate | cytoplasm | 2.4.2.-, 2.4.2.1 | ERR171267.contigs.RAST.CDS.3796 or ERR171267.contigs.RAST.CDS.7295 or ERR171267.contigs.RAST.CDS.2278 or ERR171267.contigs.RAST.CDS.3516 | -
NNAM: nicotinamidase | H2O + Nicotinamide => Nicotinate + Ammonium | cytoplasm | 3.5.1.19 | ERR171267.contigs.RAST.CDS.2965 | -
NAPRT: NAPRTase | H+ + Nicotinate + 5-Phospho-alpha-D-ribose 1-diphosphate => Nicotinate D-ribonucleotide + Diphosphate | cytoplasm | 2.4.2.11 | ERR171267.contigs.RAST.CDS.5984 | -
NNATr: Nicotinate-Nucleotide Adenylyltransferase | ATP + H+ + Nicotinate D-ribonucleotide => Deamino-NAD+ + Diphosphate | cytoplasm | 2.7.7.1, 2.7.7.18 | ERR171267.contigs.RAST.CDS.6811 | -
NADS1: NAD synthase (nh3) | ATP + Deamino-NAD+ + Ammonium => AMP + H+ + NAD+ + Diphosphate | cytoplasm | 6.3.1.5, 6.3.5.1 | ERR171267.contigs.RAST.CDS.1044 | -
NADS2: NAD Synthase (Glutamine-Hydrolysing) | ATP + Deamino-NAD+ + L-glutamine + H2O => AMP + L-glutamate + H+ + NAD+ + Diphosphate | cytoplasm | 6.3.5.1 | ERR171267.contigs.RAST.CDS.1044 | -
NNDMBRT: Nicotinate-nucleotide dimethylbenzimidazole phosphoribosyltransferase | 5,6-Dimethylbenzimidazole + Nicotinate D-ribonucleotide => N1-(5-Phospho-alpha-D-ribosyl)-5,6-dimethylbenzimidazole + H+ + Nicotinate | cytoplasm | 2.4.2.21 | ERR171267.contigs.RAST.CDS.5088 | -
NP1_r: nucleotide phosphatase | H+ + Nicotinate + alpha-D-Ribose 1-phosphate <=> Nicotinate D-ribonucleoside + phosphate | cytoplasm | 2.4.2.1 | ERR171267.contigs.RAST.CDS.3796 or ERR171267.contigs.RAST.CDS.7295 or ERR171267.contigs.RAST.CDS.2278 | -
NT5C: Nicotinate D-Ribonucleotide Phosphohydrolase | H2O + Nicotinate D-ribonucleotide => Nicotinate D-ribonucleoside + phosphate | cytoplasm | 3.1.3.-, 3.1.3.5 | ERR171267.contigs.RAST.CDS.6059 or ERR171267.contigs.RAST.CDS.2345 | -